Organism: Phyllostachys edulis
Source: MapMan bin assignment (PLAZA 5.0)

Genes assigned to this bin (1):
- PH02Gene34527

MapMan bin: External stimuli response > temperature > heat response > monogalactosyldiacylglycerol lipase (HIL1)
Identifier: 26.4.2.2
Parent bin: External stimuli response > temperature > heat response
